FMN biosynthesis in Sunxiuqinia elliptica

Class: Cofactor biosynthesis. Proteins placed by automatic annotation (unreviewed entries).

Sub-pathway: FMN from riboflavin (ATP route)
Step 1 of 1: riboflavin kinase (EC 2.7.1.26); FAD synthase (EC 2.7.7.2). Genes: SAMN05216283_102241 (A0A1I2EW90)
  riboflavin + ATP = FMN + ADP + H(+) [RHEA:14357]
  FMN + ATP + H(+) = FAD + diphosphate [RHEA:17237]
